# Cysteine and methionine metabolism - Thermoleptolyngbya sichuanensis
KEGG pathway theu00270
Organism: Thermoleptolyngbya sichuanensis (Prokaryotes > Bacteria > Cyanobacteriota > Thermoleptolyngbya)
Projected from a reference pathway through KEGG orthologs, so not all of it need apply to this organism.
Class: Metabolism > Amino acid metabolism

[Cysteine biosynthesis, serine => cysteine (module M00021, complete in this genome)]
1. L-Serine <=> O-Acetyl-L-serine. L-Serine + Acetyl-CoA <=> O-Acetyl-L-serine + CoA (R00586, EC 2.3.1.30). Catalysed by serine O-acetyltransferase: HPC62_01230, cysE (HPC62_02825), cysE (HPC62_11630), HPC62_13190.
2. O-Acetyl-L-serine + Hydrogen sulfide => L-Cysteine. O-Acetyl-L-serine + Hydrogen sulfide <=> L-Cysteine + Acetate (R00897, EC 2.5.1.47). Catalysed by cysteine synthase: HPC62_04990, cysK (HPC62_22500).

[Methionine biosynthesis, aspartate => homoserine => methionine (module M00017, partly present)]
1. L-Aspartate => 4-Phospho-L-aspartate. ATP + L-Aspartate <=> ADP + 4-Phospho-L-aspartate (R00480, EC 2.7.2.4). Catalysed by aspartate kinase: HPC62_05690.
2. 4-Phospho-L-aspartate => L-Aspartate 4-semialdehyde. L-Aspartate 4-semialdehyde + Orthophosphate + NADP+ <=> 4-Phospho-L-aspartate + NADPH + H+ (R02291, EC 1.2.1.11). Catalysed by aspartate-semialdehyde dehydrogenase: HPC62_08270.
3. L-Aspartate 4-semialdehyde <=> L-Homoserine. L-Homoserine + NAD+ <=> L-Aspartate 4-semialdehyde + NADH + H+ (R01773, EC 1.1.1.3). Catalysed by homoserine dehydrogenase: HPC62_13570. Alternatively: L-Homoserine + NADP+ <=> L-Aspartate 4-semialdehyde + NADPH + H+ (R01775, EC 1.1.1.3). Catalysed by homoserine dehydrogenase: HPC62_13570.
4. L-Homoserine <=> O-Succinyl-L-homoserine. Succinyl-CoA + L-Homoserine <=> CoA + O-Succinyl-L-homoserine (R01777, EC 2.3.1.46). Catalysed by homoserine O-acetyltransferase/O-succinyltransferase: HPC62_06090.
5. O-Succinyl-L-homoserine => L-Cystathionine. Reaction R03260. No gene is listed for this step.
6. From the product of step 3: L-Homoserine => O-Phospho-L-homoserine. ATP + L-Homoserine <=> ADP + O-Phospho-L-homoserine (R01771, EC 2.7.1.39). Catalysed by homoserine kinase: HPC62_02965.
7. O-Phospho-L-homoserine => L-Cystathionine. Reaction R13363. No gene is listed for this step.
8. L-Cystathionine => L-Homocysteine. Reaction R01286. No gene is listed for this step.
9. L-Homocysteine => L-Methionine. 5-Methyltetrahydrofolate + L-Homocysteine <=> Tetrahydrofolate + L-Methionine (R00946, EC 2.1.1.13). Catalysed by 5-methyltetrahydrofolate--homocysteine methyltransferase: metH (HPC62_14730).

[Methionine degradation (module M00035, partly present)]
1. L-Methionine => S-Adenosyl-L-methionine. Orthophosphate + Diphosphate + S-Adenosyl-L-methionine <=> ATP + L-Methionine + H2O (R00177, EC 2.5.1.6). Catalysed by S-adenosylmethionine synthetase: HPC62_16645.
2. S-Adenosyl-L-methionine => S-Adenosyl-L-homocysteine. S-Adenosyl-L-methionine + DNA cytosine <=> S-Adenosyl-L-homocysteine + 5-Methylcytosine in DNA (R04858, EC 2.1.1.37). Catalysed by DNA (cytosine-5)-methyltransferase 1: HPC62_09205.
3. S-Adenosyl-L-homocysteine => L-Homocysteine. S-Adenosyl-L-homocysteine + H2O <=> Adenosine + L-Homocysteine (R00192, EC 3.13.2.1). Catalysed by adenosylhomocysteinase: HPC62_10905.
4. L-Serine + L-Homocysteine => L-Cystathionine. Reaction R01290. No gene is listed for this step.

[Further reactions]
  5'-Methylthioadenosine => S-Methyl-5-thio-D-ribose 1-phosphate. 5'-Methylthioadenosine + Orthophosphate <=> Adenine + S-Methyl-5-thio-D-ribose 1-phosphate (R01402, EC 2.4.2.28). Catalysed by 5'-methylthioadenosine phosphorylase: HPC62_18710; purine-nucleoside/S-methyl-5'-thioadenosine phosphorylase / adenosine deaminase: pgeF (HPC62_09525).
  S-Methyl-5-thio-D-ribose 1-phosphate <=> S-Methyl-5-thio-D-ribulose 1-phosphate (R04420, EC 5.3.1.23). Catalysed by methylthioribose-1-phosphate isomerase: mtnA (HPC62_19320).
  L-Aspartate 4-semialdehyde => L-Homocysteine. Hydrogen sulfide + L-Aspartate 4-semialdehyde + 2 Reduced ferredoxin + 2 H+ <=> L-Homocysteine + H2O + 2 Oxidized ferredoxin (R12505, EC 2.8.1.16). Catalysed by L-aspartate semialdehyde sulfurtransferase: HPC62_06500; L-aspartate semialdehyde sulfurtransferase ferredoxin: HPC62_12935.
  L-Homoserine => O-Acetyl-L-homoserine. Acetyl-CoA + L-Homoserine <=> CoA + O-Acetyl-L-homoserine (R01776, EC 2.3.1.31). Catalysed by homoserine O-acetyltransferase/O-succinyltransferase: HPC62_06090.
  2-Oxobutanoate <=> (S)-2-Aminobutanoate. (S)-2-Aminobutanoate + 2-Oxoglutarate <=> 2-Oxobutanoate + L-Glutamate (R10991, EC 2.6.1.42). Catalysed by branched-chain amino acid aminotransferase: HPC62_22880.
  3-Sulfino-L-alanine => 3-Sulfinylpyruvate. 3-Sulfino-L-alanine + 2-Oxoglutarate <=> 3-Sulfinylpyruvate + L-Glutamate (R02619, EC 2.6.1.1). Catalysed by aspartate aminotransferase: HPC62_22455.
  Mercaptopyruvate => Pyruvate. Mercaptopyruvate + Thioredoxin <=> Hydrogen sulfide + Pyruvate + Thioredoxin disulfide (R03105, EC 2.8.1.2). Catalysed by thiosulfate/3-mercaptopyruvate sulfurtransferase: HPC62_21115.
  L-Cysteine <=> Mercaptopyruvate. L-Cysteine + 2-Oxoglutarate <=> Mercaptopyruvate + Glutamate (R00896, EC 2.6.1.1). Catalysed by aspartate aminotransferase: HPC62_22455.
  L-Cysteate <=> 3-Sulfopyruvate. L-Cysteate + 2-Oxoglutarate <=> 3-Sulfopyruvate + L-Glutamate (R02433, EC 2.6.1.1). Catalysed by aspartate aminotransferase: HPC62_22455.
  3-Phosphonooxypyruvate <=> 3-Phospho-D-glycerate. 3-Phospho-D-glycerate + NAD+ <=> 3-Phosphonooxypyruvate + NADH + H+ (R01513, EC 1.1.1.95). Catalysed by D-3-phosphoglycerate dehydrogenase / 2-oxoglutarate reductase: HPC62_05385.
  O-Phospho-L-serine => L-Cysteine. O-Phospho-L-serine + Hydrogen sulfide <=> L-Cysteine + Orthophosphate (R07274, EC 2.5.1.47). Catalysed by cysteine synthase: HPC62_04990, cysK.
  (2R)-3-Sulfolactate <=> 3-Sulfopyruvate. (2R)-3-Sulfolactate + NAD+ <=> 3-Sulfopyruvate + NADH + H+ (R07136, EC 1.1.1.37). Catalysed by malate dehydrogenase: mdh (HPC62_11220).

[Modules complete in this genome]
  Cysteine biosynthesis, serine => cysteine (M00021)
